One subsystem of EMBL GEMs Patulibacter minatonensis DSM 18081, a genome-scale metabolic model of Patulibacter minatonensis DSM 18081: 38 reactions and 17 genes.
The model file names no subsystems; reactions are grouped by the subsystem or pathway that their identifiers have in BiGG, VMH, KEGG or MetaCyc, so a group may be only a fragment of its pathway.

1. 4 aminobutyrate reversible transport in via proton symport
   4-Aminobutanoate [extracellular space] + H+ [extracellular space] <=> 4-Aminobutanoate [cytosol] + H+ [cytosol]
   Genes: WP_084269860.1

2. Acetoacetate transport via proton symport
   Acetoacetate [extracellular space] + H+ [extracellular space] <=> Acetoacetate [cytosol] + H+ [cytosol]

3. Acetaldehyde reversible transport
   Acetaldehyde [extracellular space] <=> Acetaldehyde [cytosol]
   Genes: none (spontaneous)

4. D arabinose reversible transport
   D Arabinose [extracellular space] <=> D Arabinose [cytosol]

5. L arganine reversible transport via proton symport
   L-Arginine [extracellular space] + H+ [extracellular space] => L-Arginine [cytosol] + H+ [cytosol]
   Genes: WP_026911582.1

6. ARGtiDF
   L-Arginine [extracellular space] <=> L-Arginine [cytosol]
   Genes: WP_036726275.1

7. Aspartate transport via proton symport (2 H)
   L-Aspartate [extracellular space] + 2 H+ [extracellular space] => L-Aspartate [cytosol] + 2 H+ [cytosol]
   Genes: WP_084269961.1

8. Benzoate transport (diffusion)
   Benzoate [extracellular space] <=> Benzoate [cytosol]
   Genes: none (spontaneous)

9. Lysine/Cadaverine antiporter
   1,5-Diaminopentane [cytosol] + H+ [extracellular space] + L-Lysine [extracellular space] => H+ [cytosol] + L-Lysine [cytosol] + 1,5-Diaminopentane [extracellular space]

10. LYStiDF
   L-Lysine [extracellular space] <=> L-Lysine [cytosol]
   Genes: WP_036726275.1

11. CO2 transporter via diffusion
   CO2 [extracellular space] <=> CO2 [cytosol]
   Genes: none (spontaneous)

12. D lactate transport via proton symport
   H+ [extracellular space] + D-Lactate [extracellular space] <=> H+ [cytosol] + D-Lactate [cytosol]

13. Ethanolamine transport via diffusion  extracellular
   Ethanolamine [extracellular space] <=> Ethanolamine [cytosol]

14. Fumarate transport via proton symport (2 H)
   Fumarate [extracellular space] + 2 H+ [extracellular space] => Fumarate [cytosol] + 2 H+ [cytosol]
   Genes: WP_084269961.1

15. D-glucose transport in via proton symport
   D-Glucose [extracellular space] + H+ [extracellular space] => D-Glucose [cytosol] + H+ [cytosol]
   Genes: WP_084270263.1

16. Glyceraldehyde facilitated diffusion
   D-Glyceraldehyde [extracellular space] <=> D-Glyceraldehyde [cytosol]
   Genes: WP_051471313.1

17. Glycerol transport via channel
   Glycerol [cytosol] <=> Glycerol [extracellular space]
   Genes: WP_051471313.1

18. Guanine transport
   Guanine [extracellular space] <=> Guanine [cytosol]

19. H2O transport via diffusion
   H2O [extracellular space] <=> H2O [cytosol]
   Genes: WP_051471313.1 (can also be spontaneous)

20. H2St
   Hydrogen sulfide [extracellular space] <=> Hydrogen sulfide [cytosol]
   Genes: none (spontaneous)

21. Potassium reversible transport  via proton symport
   H+ [extracellular space] + Potassium [extracellular space] => H+ [cytosol] + Potassium [cytosol]
   Genes: WP_026909381.1 or WP_026910463.1

22. Lactose transport via proton symport
   H+ [extracellular space] + Lactose [extracellular space] <=> H+ [cytosol] + Lactose [cytosol]

23. Malate transport via proton symport (2 H)
   2 H+ [extracellular space] + L-Malate [extracellular space] => 2 H+ [cytosol] + L-Malate [cytosol]
   Genes: WP_084269961.1

24. Maltotetraose transport via ABC system, EC 3.6.3
   ATP [cytosol] + H2O [cytosol] + Maltotetraose [extracellular space] => ADP [cytosol] + H+ [cytosol] + Maltotetraose [cytosol] + Phosphate [cytosol]

25. Melibiose transport in via symport
   H+ [extracellular space] + Melibiose [extracellular space] => H+ [cytosol] + Melibiose [cytosol]

26. Sodium proton antiporter  HNA is 11
   Sodium [cytosol] + H+ [extracellular space] => H+ [cytosol] + Sodium [extracellular space]
   Genes: WP_026910961.1 or WP_026910962.1 or WP_026910963.1 or WP_051470870.1 or WP_051470938.1 or WP_084269869.1

27. Ammonia reversible transport
   Ammonium [extracellular space] <=> Ammonium [cytosol]
   Genes: WP_036725874.1 or WP_084270239.1 (can also be spontaneous)

28. NO transport (diffusion)
   Nitric oxide [extracellular space] <=> Nitric oxide [cytosol]

29. O2 transport  diffusion
   O2 [extracellular space] <=> O2 [cytosol]
   Genes: none (spontaneous)

30. Ornithine transport via diffusion
   Ornithine [extracellular space] <=> Ornithine [cytosol]
   Genes: WP_036726275.1

31. Pyridoxine transport via diffusion
   Pyridoxine [extracellular space] <=> Pyridoxine [cytosol]

32. Spermidine transport out via proton antiport
   Spermidine [cytosol] + H+ [extracellular space] => H+ [cytosol] + Spermidine [extracellular space]
   Genes: WP_026910005.1

33. Succinate transport via proton symport (2 H)
   2 H+ [extracellular space] + Succinate [extracellular space] => 2 H+ [cytosol] + Succinate [cytosol]
   Genes: WP_084269961.1

34. Succinate transport via proton symport
   H+ [extracellular space] + Succinate [extracellular space] <=> H+ [cytosol] + Succinate [cytosol]
   Genes: WP_084269961.1

35. Thiamine transport in via proton symport
   H+ [extracellular space] + Thiamin [extracellular space] => H+ [cytosol] + Thiamin [cytosol]

36. Urea transport via facilitate diffusion
   Urea [extracellular space] <=> Urea [cytosol]
   Genes: WP_051471313.1

37. Xanthine reversible transport
   Xanthine [extracellular space] <=> Xanthine [cytosol]

38. Xanthosine transport in via proton symport
   H+ [extracellular space] + Xanthosine [extracellular space] <=> H+ [cytosol] + Xanthosine [cytosol]

Genes: WP_084269860.1, WP_026911582.1, WP_036726275.1, WP_084269961.1, WP_084270263.1, WP_051471313.1, WP_026909381.1, WP_026910463.1, WP_026910961.1, WP_026910962.1, WP_026910963.1, WP_051470870.1, WP_051470938.1, WP_084269869.1, WP_036725874.1, WP_084270239.1, WP_026910005.1

Subsystem: Transport, extracellular